A KEGG organism pathway
Organism: Novilysobacter ciconiae (Prokaryotes > Bacteria > other Gammaproteobacteria > Novilysobacter)
Genes are placed on KEGG's reference pathway by orthology. The organism may not use every step.
Only part of this genome's gene assignments is listed here.

Reaction sequence 1 (genes listed for only part of it)
Step 1: Palmitoyl-CoA => trans-Hexadec-2-enoyl-CoA. Reaction R01279.
Step 2: trans-Hexadec-2-enoyl-CoA <=> (S)-3-Hydroxyhexadecanoyl-CoA. (S)-3-Hydroxyhexadecanoyl-CoA <=> trans-Hexadec-2-enoyl-CoA + H2O (R04738, EC 4.2.1.17). Catalysed by 3-hydroxyacyl-CoA dehydrogenase / enoyl-CoA hydratase / 3-hydroxybutyryl-CoA epimerase: INQ41_09680.
Step 3: (S)-3-Hydroxyhexadecanoyl-CoA <=> 3-Oxopalmitoyl-CoA. (S)-3-Hydroxyhexadecanoyl-CoA + NAD+ <=> 3-Oxopalmitoyl-CoA + NADH + H+ (R04737, EC 1.1.1.35). Catalysed by 3-hydroxyacyl-CoA dehydrogenase / enoyl-CoA hydratase / 3-hydroxybutyryl-CoA epimerase: INQ41_09680; 3-hydroxyacyl-CoA dehydrogenase: INQ41_06485.
Step 4: 3-Oxopalmitoyl-CoA <=> Tetradecanoyl-CoA + Acetyl-CoA. Tetradecanoyl-CoA + Acetyl-CoA <=> CoA + 3-Oxopalmitoyl-CoA (R03991, EC 2.3.1.16). Catalysed by acetyl-CoA acyltransferase: INQ41_06480.
Step 5: Tetradecanoyl-CoA => trans-Tetradec-2-enoyl-CoA. Reaction R03990.
Step 6: trans-Tetradec-2-enoyl-CoA <=> (S)-3-Hydroxytetradecanoyl-CoA. (S)-3-Hydroxytetradecanoyl-CoA <=> trans-Tetradec-2-enoyl-CoA + H2O (R04740, EC 4.2.1.17). Catalysed by 3-hydroxyacyl-CoA dehydrogenase / enoyl-CoA hydratase / 3-hydroxybutyryl-CoA epimerase: INQ41_09680.
Step 7: (S)-3-Hydroxytetradecanoyl-CoA <=> 3-Oxotetradecanoyl-CoA. (S)-3-Hydroxytetradecanoyl-CoA + NAD+ <=> 3-Oxotetradecanoyl-CoA + NADH (R04739, EC 1.1.1.35). Catalysed by 3-hydroxyacyl-CoA dehydrogenase / enoyl-CoA hydratase / 3-hydroxybutyryl-CoA epimerase: INQ41_09680; 3-hydroxyacyl-CoA dehydrogenase: INQ41_06485.
Step 8: 3-Oxotetradecanoyl-CoA <=> Lauroyl-CoA + Acetyl-CoA. Lauroyl-CoA + Acetyl-CoA <=> CoA + 3-Oxotetradecanoyl-CoA (R03858, EC 2.3.1.16). Catalysed by acetyl-CoA acyltransferase: INQ41_06480.
Step 9: Lauroyl-CoA => 2-trans-Dodecenoyl-CoA. Reaction R03857.
Step 10: 2-trans-Dodecenoyl-CoA <=> (S)-3-Hydroxydodecanoyl-CoA. (S)-3-Hydroxydodecanoyl-CoA <=> 2-trans-Dodecenoyl-CoA + H2O (R04170, EC 4.2.1.17). Catalysed by 3-hydroxyacyl-CoA dehydrogenase / enoyl-CoA hydratase / 3-hydroxybutyryl-CoA epimerase: INQ41_09680.
Step 11: (S)-3-Hydroxydodecanoyl-CoA <=> 3-Oxododecanoyl-CoA. (S)-3-Hydroxydodecanoyl-CoA + NAD+ <=> 3-Oxododecanoyl-CoA + NADH + H+ (R04741, EC 1.1.1.35). Catalysed by 3-hydroxyacyl-CoA dehydrogenase / enoyl-CoA hydratase / 3-hydroxybutyryl-CoA epimerase: INQ41_09680; 3-hydroxyacyl-CoA dehydrogenase: INQ41_06485.
Step 12: 3-Oxododecanoyl-CoA <=> Decanoyl-CoA + Acetyl-CoA. Decanoyl-CoA + Acetyl-CoA <=> CoA + 3-Oxododecanoyl-CoA (R04742, EC 2.3.1.16). Catalysed by acetyl-CoA acyltransferase: INQ41_06480.
Step 13: Decanoyl-CoA => trans-Dec-2-enoyl-CoA. Reaction R04754.
Step 14: trans-Dec-2-enoyl-CoA <=> (S)-Hydroxydecanoyl-CoA. (S)-Hydroxydecanoyl-CoA <=> trans-Dec-2-enoyl-CoA + H2O (R04744, EC 4.2.1.17). Catalysed by 3-hydroxyacyl-CoA dehydrogenase / enoyl-CoA hydratase / 3-hydroxybutyryl-CoA epimerase: INQ41_09680.
Step 15: (S)-Hydroxydecanoyl-CoA <=> 3-Oxodecanoyl-CoA. (S)-Hydroxydecanoyl-CoA + NAD+ <=> 3-Oxodecanoyl-CoA + NADH + H+ (R04743, EC 1.1.1.35). Catalysed by 3-hydroxyacyl-CoA dehydrogenase: INQ41_06485.
Step 16: 3-Oxodecanoyl-CoA <=> Octanoyl-CoA + Acetyl-CoA. Octanoyl-CoA + Acetyl-CoA <=> CoA + 3-Oxodecanoyl-CoA (R03778, EC 2.3.1.16). Catalysed by acetyl-CoA acyltransferase: INQ41_06480.
Step 17: Octanoyl-CoA => trans-Oct-2-enoyl-CoA. Reaction R03777.
Step 18: trans-Oct-2-enoyl-CoA <=> (S)-3-Hydroxyoctanoyl-CoA. (S)-3-Hydroxyoctanoyl-CoA <=> trans-Oct-2-enoyl-CoA + H2O (R04746, EC 4.2.1.17). Catalysed by 3-hydroxyacyl-CoA dehydrogenase / enoyl-CoA hydratase / 3-hydroxybutyryl-CoA epimerase: INQ41_09680.
Step 19: (S)-3-Hydroxyoctanoyl-CoA <=> 3-Oxooctanoyl-CoA. (S)-3-Hydroxyoctanoyl-CoA + NAD+ <=> 3-Oxooctanoyl-CoA + NADH + H+ (R04745, EC 1.1.1.35). Catalysed by 3-hydroxyacyl-CoA dehydrogenase / enoyl-CoA hydratase / 3-hydroxybutyryl-CoA epimerase: INQ41_09680; 3-hydroxyacyl-CoA dehydrogenase: INQ41_06485.
Step 20: 3-Oxooctanoyl-CoA <=> Hexanoyl-CoA + Acetyl-CoA. Hexanoyl-CoA + Acetyl-CoA <=> CoA + 3-Oxooctanoyl-CoA (R04747, EC 2.3.1.16). Catalysed by acetyl-CoA acyltransferase: INQ41_06480.
Step 21: Hexanoyl-CoA => trans-Hex-2-enoyl-CoA. Reaction R04751.
Step 22: trans-Hex-2-enoyl-CoA <=> (S)-Hydroxyhexanoyl-CoA. (S)-Hydroxyhexanoyl-CoA <=> trans-Hex-2-enoyl-CoA + H2O (R04749, EC 4.2.1.17). Catalysed by 3-hydroxyacyl-CoA dehydrogenase / enoyl-CoA hydratase / 3-hydroxybutyryl-CoA epimerase: INQ41_09680.
Step 23: (S)-Hydroxyhexanoyl-CoA <=> 3-Oxohexanoyl-CoA. (S)-Hydroxyhexanoyl-CoA + NAD+ <=> 3-Oxohexanoyl-CoA + NADH + H+ (R04748, EC 1.1.1.35). Catalysed by 3-hydroxyacyl-CoA dehydrogenase / enoyl-CoA hydratase / 3-hydroxybutyryl-CoA epimerase: INQ41_09680; 3-hydroxyacyl-CoA dehydrogenase: INQ41_06485.
Step 24: 3-Oxohexanoyl-CoA <=> Butanoyl-CoA + Acetyl-CoA. Acetyl-CoA + Butanoyl-CoA <=> CoA + 3-Oxohexanoyl-CoA (R01177, EC 2.3.1.16, 2.3.1.9). Catalysed by acetyl-CoA C-acetyltransferase: INQ41_00435, INQ41_05590; acetyl-CoA acyltransferase: INQ41_06480.
Step 25: Butanoyl-CoA => Crotonoyl-CoA. Reaction R01175.
Step 26: Crotonoyl-CoA <=> (S)-3-Hydroxybutanoyl-CoA. (S)-3-Hydroxybutanoyl-CoA <=> Crotonoyl-CoA + H2O (R03026, EC 4.2.1.17). Catalysed by 3-hydroxyacyl-CoA dehydrogenase / enoyl-CoA hydratase / 3-hydroxybutyryl-CoA epimerase: INQ41_09680.
Step 27: (S)-3-Hydroxybutanoyl-CoA <=> Acetoacetyl-CoA. (S)-3-Hydroxybutanoyl-CoA + NAD+ <=> Acetoacetyl-CoA + NADH + H+ (R01975, EC 1.1.1.35). Catalysed by 3-hydroxyacyl-CoA dehydrogenase / enoyl-CoA hydratase / 3-hydroxybutyryl-CoA epimerase: INQ41_09680; 3-hydroxyacyl-CoA dehydrogenase: INQ41_06485.
Step 28: Acetoacetyl-CoA <=> Acetyl-CoA. 2 Acetyl-CoA <=> CoA + Acetoacetyl-CoA (R00238, EC 2.3.1.16, 2.3.1.9). Catalysed by acetyl-CoA C-acetyltransferase: INQ41_00435, INQ41_05590; acetyl-CoA acyltransferase: INQ41_06480.

Further reactions
- Hexadecanoic acid <=> Palmitoyl-CoA. ATP + Hexadecanoic acid + CoA <=> AMP + Palmitoyl-CoA + Diphosphate (R01280, EC 6.2.1.3). Catalysed by long-chain-fatty-acid---CoA ligase: INQ41_06530.
- (S)-3-Hydroxybutanoyl-CoA <=> (R)-3-Hydroxybutanoyl-CoA (R03276, EC 5.1.2.3). Catalysed by 3-hydroxyacyl-CoA dehydrogenase / enoyl-CoA hydratase / 3-hydroxybutyryl-CoA epimerase: INQ41_09680.
- Glutaryl-CoA => Crotonoyl-CoA. Glutaryl-CoA + FAD <=> FADH2 + Crotonoyl-CoA + CO2 (R02487, EC 1.3.8.6). Catalysed by glutaryl-CoA dehydrogenase: INQ41_08355, INQ41_12675.
- Primary alcohol <=> Aldehyde. Primary alcohol + NAD+ <=> Aldehyde + NADH + H+ (R00623, EC 1.1.1.1). Catalysed by S-(hydroxymethyl)glutathione dehydrogenase / alcohol dehydrogenase: INQ41_02005.

Name of this pathway: Fatty acid degradation - Novilysobacter ciconiae
KEGG pathway lcic00071
Class: Metabolism > Lipid metabolism

Modules complete in this genome
- beta-Oxidation, acyl-CoA synthesis (M00086)
- beta-Oxidation (M00087)
